PHAs Metabolism in Caldalkalibacillus thermarum TA2 A1
Subsystem of EMBL GEMs Caldalkalibacillus thermarum TA2 A1, a genome-scale metabolic model of Caldalkalibacillus thermarum TA2 A1. It holds 4 reactions and 1 gene.
The model file names no subsystems; reactions are grouped by the subsystem or pathway that their identifiers have in BiGG, VMH, KEGG or MetaCyc, so a group may be only a fragment of its pathway.

reaction | equation | compartment | EC | gene rule | PMID
3HAACOAT100: 3 Hydroxyacyl ACPCoA Transacylase | (R)-3-Hydroxydecanoyl-[acyl-carrier protein] + CoA <-> Acyl carrier protein + (R)-Hydroxydecanoyl-CoA | cytosol | - | - | -
3HAACOAT120: 3 Hydroxyacyl ACPCoA Transacylase | (R)-3-Hydroxydodecanoyl-[acyl-carrier protein] + CoA <-> Acyl carrier protein + (R)-3-Hydroxydodecanoyl-CoA | cytosol | - | - | -
RHACOAR120: R  Hydroxyacyl CoANADP oxidoreductase | 3-Oxododecanoyl-CoA + H+ + NADPH <-> NADP+ + (R)-3-Hydroxydodecanoyl-CoA | cytosol | - | WP_007505970.1 | -
RHACOAR100: 3R  3 Hydroxyacyl CoANADP oxidoreductase | 3-Oxodecanoyl-CoA + H+ + NADPH <-> NADP+ + (R)-Hydroxydecanoyl-CoA | cytosol | 1.1.1.36 | WP_007505970.1 | -